Gut microbiome atlas model msp_1487: Purine metabolism
Organism: unclassified Clostridiales 2 (metagenomic species pangenome msp_1487)
39 reactions.
The model file names no subsystems; reactions are grouped by the subsystem or pathway that their identifiers have in BiGG, VMH, KEGG or MetaCyc, so a group may be only a fragment of its pathway.

reaction | equation | compartment | EC | gene rule | PMID
ATP phosphohydrolase (protein-secreting) | H2O + ATP → ADP + Phosphate + H+ | cytosol | 3.6.1.3, 3.6.1.5, 3.6.1.8, 3.6.1.15, 3.6.3.1, 3.6.3.2, 3.6.3.3, 3.6.3.4, 3.6.3.5, 3.6.3.6, 3.6.3.7, 3.6.3.8, 3.6.3.9, 3.6.3.10, 3.6.3.11, 3.6.3.12, 3.6.3.14, 3.6.3.15, 3.6.3.16, 3.6.3.17, 3.6.3.18, 3.6.3.19, 3.6.3.20, 3.6.3.21, 3.6.3.22, 3.6.3.23, 3.6.3.24, 3.6.3.25, 3.6.3.26, 3.6.3.27, 3.6.3.28, 3.6.3.29, 3.6.3.30, 3.6.3.31, 3.6.3.32, 3.6.3.33, 3.6.3.34, 3.6.3.35, 3.6.3.36, 3.6.3.37, 3.6.3.38, 3.6.3.39, 3.6.3.40, 3.6.3.41, 3.6.3.42, 3.6.3.43, 3.6.3.44, 3.6.3.46, 3.6.3.47, 3.6.3.48, 3.6.3.49, 3.6.3.50, 3.6.3.51, 3.6.3.52, 3.6.3.53, 3.6.4.1, 3.6.4.2, 3.6.4.3, 3.6.4.4, 3.6.4.5, 3.6.4.6, 3.6.4.7, 3.6.4.8, 3.6.4.9, 3.6.4.10, 3.6.4.11, 3.6.1.- | - | -
ATP:AMP phosphotransferase | ATP + AMP ⇌ 2 ADP | cytosol | 2.7.4.3 | - | -
AMP phosphoribohydrolase | H2O + AMP ⇌ ribose-5-phosphate + Adenine | cytosol | 3.2.2.4 | - | -
Adenosine:orthophosphate ribosyltransferase | Phosphate + H+ + Adenosine ⇌ Adenine + Ribose 1-phosphate | cytosol | 2.4.2.1 | - | -
Deoxyadenosine:orthophosphate ribosyltransferase | Phosphate + H+ + Deoxyadenosine ⇌ Adenine + deoxyribose-1-phosphate | cytosol | 2.4.2.1, 2.4.2.4 | - | -
Deoxyguanosine:orthophosphate ribosyltransferase | Phosphate + H+ + Deoxyguanosine ⇌ Guanine + deoxyribose-1-phosphate | cytosol | 2.4.2.1, 2.4.2.4 | - | -
GMP:pyrophosphate phosphoribosyltransferase | PRPP + Guanine → PPi + GMP | cytosol | 2.4.2.7, 2.4.2.8, 2.4.2.22 | - | -
ATP:(d)GMP phosphotransferase | ATP + GMP ⇌ ADP + GDP | cytosol | 2.7.4.8 | - | -
Xanthosine-5'-phosphate:ammonia ligase (AMP-forming) | ATP + NH3 + XMP ⇌ PPi + AMP + H+ + GMP | cytosol | 6.3.4.1, 6.3.5.2 | - | -
guanosine:orthophosphate ribosyltransferase | Phosphate + H+ + Guanosine ⇌ Guanine + Ribose 1-phosphate | cytosol | 2.4.2.1, 2.4.2.15 | - | -
inosine:orthophosphate ribosyltransferase | Phosphate + H+ + Inosine ⇌ HYXN + Ribose 1-phosphate | cytosol | 2.4.2.1, 2.4.2.15 | - | -
IMP:pyrophosphate phosphoribosyltransferase | PRPP + HYXN → PPi + IMP | cytosol | 2.4.2.8 | - | -
IMP:NAD+ oxidoreductase | H2O + NAD + IMP ⇌ NADH + H+ + XMP | cytosol | 1.1.1.205 | - | -
Xanthosine-5'-phosphate:L-glutamine amido-ligase (AMP-forming) | H2O + ATP + L-Glutamine + XMP → PPi + AMP + L-Glutamate + H+ + GMP | cytosol | 6.3.5.2 | - | -
Deoxyinosine:orthophosphate ribosyltransferase | Phosphate + H+ + Deoxyinosine ⇌ HYXN + deoxyribose-1-phosphate | cytosol | 2.4.2.1, 2.4.2.4 | - | -
Xanthosine:orthophosphate ribosyltransferase | Phosphate + H+ + Xanthosine ⇌ XAN + Ribose 1-phosphate | cytosol | 2.4.2.1 | - | -
XMP:pyrophosphate phosphoribosyltransferase | PRPP + XAN → PPi + XMP | cytosol | 2.4.2.22, 2.4.2.8 | - | -
Guanosine 5'-triphosphate pyrophosphohydrolase | H2O + GTP → PPi + GMP | cytosol | 3.6.1.8, 3.6.1.19 | - | -
ATP:GTP 3'-pyrophosphotransferase | ATP + GTP → AMP + Guanosine 5'-triphosphate,3'-diphosphate | cytosol | 2.7.6.5 | - | -
GTP:pyruvate O2-phosphotransferase | GDP + Phosphoenolpyruvate → Pyruvate + GTP | cytosol | 2.7.1.40 | - | -
Inosine 5'-triphosphate pyrophosphohydrolase | H2O + ITP → PPi + IMP | cytosol | 3.6.1.8, 3.6.1.19 | - | -
ADPribose ribophosphohydrolase | H2O + ADPribose → AMP + ribose-5-phosphate | cytosol | 3.6.1.13 | - | -
5-Phosphoribosylamine:pyrophosphate phosphoribosyltransferase | H2O + L-Glutamine + PRPP → PPi + L-Glutamate + 5-Phosphoribosylamine | cytosol | 2.4.2.14 | - | -
5-Phospho-D-ribosylamine:glycine ligase (ADP-forming) | ATP + Glycine + 5-Phosphoribosylamine → ADP + Phosphate + H+ + GAR | cytosol | 6.3.4.13 | - | -
10-Formyltetrahydrofolate:5'-phosphoribosylglycinamide | 10-Formyltetrahydrofolate + GAR → H+ + Tetrahydrofolate + N-Formyl-GAR | cytosol | 2.1.2.2 | - | -
5'-Phosphoribosylformylglycinamide:L-glutamine amido-ligase | H2O + ATP + L-Glutamine + N-Formyl-GAR → ADP + Phosphate + L-Glutamate + H+ + 5'-Phosphoribosylformylglycinamidine | cytosol | 6.3.5.3 | - | -
2-(Formamido)-N1-(5-phosphoribosyl)acetamidine cyclo-ligase | ATP + 5'-Phosphoribosylformylglycinamidine ⇌ ADP + Phosphate + H+ + AIR | cytosol | 6.3.3.1 | - | -
Adenosine aminohydrolase | H2O + H+ + Adenosine → NH3 + Inosine | cytosol | 3.5.4.4 | - | -
dGTP triphosphohydrolase | H+ + Deoxyguanosine + Triphosphate → H2O + dGTP | cytosol | 3.1.5.1 | - | -
2'-Deoxyguanosine 5'-triphosphate pyrophosphohydrolase | H2O + dGTP → PPi + dGMP | cytosol | 3.6.1.19 | - | -
ATP:(d)GMP phosphotransferase | ATP + dGMP ⇌ ADP + dGDP | cytosol | 2.7.4.12, 2.7.4.8 | - | -
dATP:pyruvate O2-phosphotransferase | Phosphoenolpyruvate + dGDP → Pyruvate + dGTP | cytosol | 2.7.1.40 | - | -
Deoxyadenosine aminohydrolase | H2O + H+ + Deoxyadenosine → NH3 + Deoxyinosine | cytosol | 3.5.4.4 | - | -
XTP pyrophosphohydrolase | H2O + XTP → PPi + XMP | cytosol | 3.6.1.19 | - | -
2'-Deoxyinosine-5'-triphosphate pyrophosphohydrolase | H2O + dITP → PPi + dIMP | cytosol | 3.6.1.19 | - | -
5-Hydroxyisourate amidohydrolase | H2O + 5-Hydroxyisourate → H+ + 5-Hydroxy-2-oxo-4-ureido-2,5-dihydro-1H-imidazole-5-carboxylate | cytosol | 3.5.2.17 | - | -
5-carboxyamino-1-(5-phospho-D-ribosyl)imidazole carboxymutase | 5'-Phosphoribosyl-4-carboxy-5-aminoimidazole → H+ + 5-phosphoribosyl-5-carboxyaminoimidazole | cytosol | 5.4.99.18 | - | -
Ribonucleotide reductase: GDP | GDP + trdrd → H2O + dGDP + trdox | cytosol | 1.17.4.1 | - | -
Ribonucleotide reductase: GTP | GTP + trdrd → H2O + dGTP + trdox | cytosol | 1.17.4.2 | - | -